Organism: Cucumis sativus
Source: MapMan bin assignment (MapMan store resource 536)

Plastidial exonuclease (1):
csav3_2g033430

Mitochondrial exonuclease (1):
csav3_4g029900

MapMan bin: Cell division > DNA replication > organelle machinery > RNA primer removal
Identifier: 13.1.6.6
Parent bin: Cell division > DNA replication > organelle machinery
Child terms with annotated genes: Cell division > DNA replication > organelle machinery > RNA primer removal > plastidial RNA exonuclease (1); Cell division > DNA replication > organelle machinery > RNA primer removal > mitochondrial RNA exonuclease (1)
